# Protein modification > phosphorylation > TKL protein kinase superfamily > receptor-like protein kinase (RLCK-XI)

Organism: Punica granatum
Source: MapMan bin assignment (PLAZA 5.0)

Genes assigned to this bin (3):
- PGR042G2386
- PGR102G0063
- PGR142G1763

Identifier: 18.4.1.41
Parent bin: Protein modification > phosphorylation > TKL protein kinase superfamily
